Lacto-N-neotetraose biosynthesis in Neisseria meningitidis

Class: Glycan metabolism. Proteins placed by automatic annotation (unreviewed entries).

Other members. Genes: lgtE (P96947), lgtH (Q2I619), lgtB (Q2TIJ4), lgtH (DE8555_1905, Q8KHG7), Q8KI15, lgtH (NMA510612_0576, Q8KI19), Q8KR91, lgtE (NCTC8554_01734, Q93EK4), lgtB (DE8555_1907, Q93EK5)
